A0A8I6ANU3
Organism: Rattus norvegicus (translated from human by orthology)
Evidence: text mining, prediction, high-throughput screens or automatic expansion of pathway diagrams; not curated as such by hand
Identifier: A0A8I6ANU3

Text-mined or predicted regulation:
E2f4 regulates transcription of A0A8I6ANU3 [HTRIdb, PAZAR, DoRothEA confidence D; PMID 17531812]
Transcription factors without a cited paper, each regulates transcription of A0A8I6ANU3: A0A8I5ZMQ8, Esr1, Foxp1, Hnf4a, Tfap2c [PAZAR, DoRothEA confidence D]; A6IHU9, Ets1 [JASPAR, PAZAR, DoRothEA confidence C]; A6IQQ6, Cux1, Elf5, Elk1, Zfx, Zhx2 [ReMap, DoRothEA confidence D]; Egr1 [JASPAR, PAZAR, ReMap, DoRothEA confidence B]